Glycine, serine, alanine, and threonine metabolism in Helicobacter pullorum MIT 98 5489
Subsystem of AGORA2 Helicobacter pullorum MIT 98 5489, a genome-scale metabolic model of Helicobacter pullorum MIT 98 5489, version 2.01. It holds 11 reactions and 10 genes.
Reactions are grouped by the subsystem they have in other AGORA2 strains.

1. L-2-amino-3-oxobutanoate decarboxylation (spontaneous), EC 1.1.1.381
   L-2-amino-3-oxobutanoic acid + H+ => ammonioacetone + CO2  (cytoplasm)
   MetaNetX MNXR68366

2. aspartate kinase, irreversible
   L-aspartate + ATP => 4-Phospho-L-aspartate + ADP  (cytoplasm)
   Genes: 537972.5.74.peg

3. aspartate-semialdehyde dehydrogenase, EC 1.2.1.11
   L-Aspartate 4-semialdehyde + NADP+ + phosphate <=> 4-Phospho-L-aspartate + H+ + NADPH  (cytoplasm)
   Genes: 537972.5.199_2.peg
   MetaNetX MNXR832

4. homoserine dehydrogenase (NADH), EC 1.1.1.3
   L-homoserine + NAD+ <=> L-Aspartate 4-semialdehyde + H+ + NADH  (cytoplasm)
   Genes: 537972.5.757.peg
   MetaNetX MNXR3044

5. homoserine dehydrogenase (NADPH), EC 1.1.1.3
   L-homoserine + NADP+ <=> L-Aspartate 4-semialdehyde + H+ + NADPH  (cytoplasm)
   Genes: 537972.5.757.peg
   MetaNetX MNXR3045

6. homoserine kinase, EC 2.7.1.39
   ATP + L-homoserine => ADP + H+ + O-phosphonato-L-homoserine(2-)  (cytoplasm)
   Genes: 537972.5.1530_6.peg
   Rhea 13988; KEGG R01771; MetaNetX MNXR100737

7. Threonine Synthase, EC 4.2.3.1
   H2O + O-phosphonato-L-homoserine(2-) => phosphate + L-threonine  (cytoplasm)
   Genes: 537972.5.1858.peg
   KEGG R01466; MetaNetX MNXR104846

8. L-Threonine Deaminase, EC 4.3.1.19
   L-threonine => 2-Oxobutanoate + Ammonium  (cytoplasm)
   Genes: 537972.5.1517_1.peg
   KEGG R00996; MetaNetX MNXR104714

9. 3-Phospho-D-glycerateNAD+ 2-oxidoreductase, EC 1.1.1.95
   3-Phospho-D-glycerate + NAD+ <=> 3-phosphonatooxypyruvate(3-) + H+ + NADH  (cytoplasm)
   Genes: 537972.5.1304.peg or 537972.5.557.peg
   MetaNetX MNXR4184

10. Phosphoserine Transaminase, EC 2.6.1.52
   3-phosphonatooxypyruvate(3-) + L-glutamate => 2-Oxoglutarate + O-Phospho-L-serine  (cytoplasm)
   Genes: 537972.5.1563_2.peg
   Rhea 14332; KEGG R04173; MetaNetX MNXR103225

11. Phosphoserine Phosphatase (L-Serine), EC 3.1.3.3
   H2O + O-Phospho-L-serine => phosphate + L-serine  (cytoplasm)
   Genes: 537972.5.1658_4.peg
   Rhea 21211; KEGG R00582; MetaNetX MNXR103260